AGORA2 Peptoniphilus indolicus ATCC 29427, a genome-scale metabolic model of Peptoniphilus indolicus ATCC 29427: subsystems with one or two reactions
Reactions are grouped by the subsystem they have in other AGORA2 strains.

Beta-alanine metabolism
1. Aminobutyraldehyde Dehydrogenase (ABUTD), EC 1.2.1.-, 1.2.1.19, 1.2.1.3
   4-Aminobutanal + Water + Nicotinamide adenine dinucleotide → 4-Aminobutanoate + 2 proton + Nicotinamide adenine dinucleotide - reduced  (cytoplasm)
   Genes: g.28898.CDS.1348

Aminobenzoate degradation
1. Acylamide aminohydrolase (BZAMAH), EC 3.5.1.4
   Benzamide + Water → benzoate + Ammonium  (cytoplasm)
   Genes: g.28898.CDS.1822

Heme synthesis
1. Coproporphyrinogen Oxidase (O2 Required) (CPPPGO), EC 1.3.3.3
   Coproporphyrinogen III + 2 proton + O2 → 2 Carbon dioxide + 2 Water + Protoporphyrinogen IX  (cytoplasm)
   Genes: g.28898.CDS.1274

Drug metabolism
1. Cytidine Deaminase (Gemcitabine) (DFDCYTDD)
   Gemcitabine + Water + proton → 2,2-Difluorodeoxyuridine + Ammonium  (cytoplasm)
   Genes: 997350.3.1269.peg

Respiration
1. Fe2 NAD oxidoreductase (FE2DH)
   2 Fe2+ + proton + Nicotinamide adenine dinucleotide ⇌ 2 Fe3+ + Nicotinamide adenine dinucleotide - reduced  (cytoplasm)
   Genes: g.28898.CDS.534
2. flavin reductase (NAD) (FLVRx), EC 1.5.1.36, 1.5.1.41
   proton + Nicotinamide adenine dinucleotide - reduced + Riboflavin → Nicotinamide adenine dinucleotide + Reduced riboflavin  (cytoplasm)
   Genes: g.28898.CDS.1853

Starch and sucrose metabolism
1. 3 phospho D glyceroyl phosphate alpha D glucose 1 phosphate 6 phosphotransferase (G16BPS)
   3-Phospho-D-glyceroyl phosphate + D-Glucose 1-phosphate ⇌ 3-Phospho-D-glycerate + Alpha-D-Glucose 1,6-bisphosphate  (cytoplasm)
   Genes: g.28898.CDS.67

Galactose metabolism
1. UTP-Glucose-1-Phosphate Uridylyltransferase (GALU), EC 2.7.7.9
   D-Glucose 1-phosphate + proton + UTP ⇌ Diphosphate + UDPglucose  (cytoplasm)
   Genes: g.28898.CDS.1529

tRNA Charging
1. Glutamyl-tRNA synthetase (GLUTRS), EC 6.1.1.17
   ATP + L-glutamate + tRNA (Glu) → AMP + L-Glutamyl-tRNA(Glu) + Diphosphate  (cytoplasm)
   Genes: g.28898.CDS.409

Lipopolysaccharide biosynthesis
1. D-glycero-D-manno-heptose 1,7-bisphosphate phosphatase (GMHEPPA), EC 3.1.3.82, 3.1.3.83
   D-Glycero-D-manno-heptose 1,7-bisphosphate + Water → D-Glycero-D-manno-heptose 1-phosphate + hydrogenphosphate  (cytoplasm)
   Genes: g.28898.CDS.2131
2. 3-deoxy-manno-octulosonate cytidylyltransferase (KDOCT2), EC 2.7.7.38
   CTP + 3-Deoxy-D-manno-2-octulosonate → CMP-3-deoxy-D-manno-octulosonate + Diphosphate  (cytoplasm)
   Genes: g.28898.CDS.1593

Tetrahydrobiopterin metabolism
1. GTP Cyclohydrolase I (GTPCI), EC 3.5.4.16
   GTP + Water → 7,8-dihydroneopterin 3-triphosphate(4-) + Formate + proton  (cytoplasm)
   Genes: 997350.3.2045_1.peg

Miscellaneous
1. Carboxylic Acid Dissociation (H2CO3D), EC 4.2.1.1
   Carbon dioxide + Water ⇌ proton + Bicarbonate  (cytoplasm)

Biosynthesis of siderophore group nonribosomal peptides
1. isochorismatase (ICHORT), EC 3.3.2.1
   Water + Isochorismate → 2,3-Dihydro-2,3-dihydroxybenzoate + Pyruvate  (cytoplasm)
   Genes: g.28898.CDS.130

Squalene and cholesterol synthesis
1. Isopentenyl-Diphosphate D-Isomerase (IPDDI), EC 5.3.3.2
   Isopentenyl diphosphate ⇌ Dimethylallyl diphosphate  (cytoplasm)
   Genes: g.28898.CDS.1968

Unassigned
1. Oxaloacetate Decarboxylase (OAADC), EC 1.1.1.38, 1.1.1.40, 4.1.1.-, 4.1.1.3
   proton + Oxaloacetate → Carbon dioxide + Pyruvate  (cytoplasm)
   Genes: g.28898.CDS.1281 or g.28898.CDS.426 or g.28898.CDS.923 or g.28898.CDS.317

Oxidative phosphorylation
1. Inorganic Diphosphatase (PPA), EC 3.6.1.1
   Water + Diphosphate → proton + 2 hydrogenphosphate  (cytoplasm)
   Genes: g.28898.CDS.1549

Vitamin A metabolism
1. Retinol Dehydrogenase (All-Trans) (RDH1), EC 1.1.1.1, 1.1.1.105
   Nicotinamide adenine dinucleotide + All-trans-Retinol ⇌ proton + Nicotinamide adenine dinucleotide - reduced + All-trans-Retinal  (cytoplasm)
   Genes: g.28898.CDS.618

Carbon fixation in photosynthetic organisms
1. Sedoheptulose 1,7-bisphosphate 1-phosphohydrolase (S17BPH)
   Water + Sedoheptulose 1,7-bisphosphate → hydrogenphosphate + Sedoheptulose 7-phosphate  (cytoplasm)
   Genes: g.28898.CDS.428

Selenoamino acid metabolism
1. Se-Adenosylselenohomocysteine Hydrolase (SEAHCYSHYD), EC 3.3.1.1
   Water + Se-Adenosylselenohomocysteine → Adenosine + Selenohomocysteine  (cytoplasm)
   Genes: g.28898.CDS.130
2. Selenophosphate Synthase (SELNPS), EC 2.7.9.3
   ATP + Water + Selenide → AMP + hydrogenphosphate + Selenophosphate  (cytoplasm)
   Genes: g.28898.CDS.58

Naphthalene degradation
1. Acetyl-CoA:acetoacetyl-CoA transferase, alpha subunit (EC 2.8.3.8) (SNCOAT), EC 2.8.3.-
   Naphthyl-2-methyl-succinic acid + Succinyl-CoA ⇌ Naphthyl-2-methyl-succinyl-CoA + Succinate  (cytoplasm)
   Genes: g.28898.CDS.478 and unknown gene

ROS detoxification
1. hydrogen peroxide reductase (thioredoxin) (THIORDXi), EC 1.11.1.7
   Hydrogen peroxide + Reduced thioredoxin → 2 Water + Oxidized thioredoxin  (cytoplasm)
   Genes: g.28898.CDS.92

Others
1. Peptide-methionine thioredoxin-disulfide S-oxidoreductase (TRDOXOX)
   Water + Peptide-L-methionine + Oxidized thioredoxin ⇌ Peptide-L-methionine (R)-S-oxide + Reduced thioredoxin  (cytoplasm)
   Genes: g.28898.CDS.533

Sulfur metabolism
1. Thioredoxin reductase (EC 1.8.1.9) (TRDRr)
   proton + Nicotinamide adenine dinucleotide phosphate - reduced + Oxidized thioredoxin ⇌ Nicotinamide adenine dinucleotide phosphate + Reduced thioredoxin  (cytoplasm)
   Genes: g.28898.CDS.1845 or g.28898.CDS.1636
2. Thiosulfate thiol sulfurtransferase (TSULST)
   2 Reduced glutathione + thiosulfate(2-) ⇌ Oxidized glutathione + Hydrogen sulfide + Sulfite  (cytoplasm)
   Genes: g.28898.CDS.206 or g.28898.CDS.1230 or g.28898.CDS.1380 or g.28898.CDS.1620

Bile acid synthesis
1. Alcohol Dehydrogenase Bile Acid Biosynthesis (r0739)
   Nicotinamide adenine dinucleotide + 5beta-cholestane-3alpha,7alpha,26-triol ⇌ proton + Nicotinamide adenine dinucleotide - reduced + 3alpha,7alpha-dihydroxy-5beta-cholestan-26-al  (cytoplasm)
   Genes: g.28898.CDS.618